Protein ubiquitination in Otolemur garnettii

Class: Protein modification. Proteins placed by automatic annotation (unreviewed entries).

Member: small monomeric GTPase (EC 3.6.5.2). Genes: RAB40C (H0WN84), ENSOGAG00000008284.2 (H0WY51)
  GTP + H2O = GDP + phosphate + H(+) [RHEA:19669]
Member: non-specific serine/threonine protein kinase (EC 2.7.11.1). Genes: ENSOGAG00000001997.2 (H0WJT9)
  L-threonyl-[protein] + ATP = O-phospho-L-threonyl-[protein] + ADP + H(+) [RHEA:46608]
  L-seryl-[protein] + ATP = O-phospho-L-seryl-[protein] + ADP + H(+) [RHEA:17989]
Other members. Genes: ENSOGAG00000017186.2 (B4USY1), SOCS2 (H0WFR4), HERC2 (H0WFW4), MYCBP2 (H0WG19), ENSOGAG00000000422.2 (H0WGD9), ENSOGAG00000000492.2 (H0WGI9), ANAPC5 (H0WHE3), ASB7 (H0WHL6), RNF168 (H0WI34), RNF125 (H0WI65), PELI2 (H0WI66), RNF138 (H0WI67), ENSOGAG00000001282.2 (H0WIA1), ENSOGAG00000001410.2 (H0WIJ0), KLHL21 (H0WIS5), RNF41 (H0WIS7), ENSOGAG00000001999.2 (H0WJU9), ANAPC4 (H0WJZ1), SPSB1 (H0WK23), ENSOGAG00000002212.2 (H0WKA1), ENSOGAG00000002224.2 (H0WKA6), DCAF13 (H0WKE2), DZIP3 (H0WL24), SIAH2 (H0WLT8), HECW2 (H0WM43), ENSOGAG00000003299.2 (H0WMH6), SOCS4 (H0WMU1), LTN1 (H0WMV4), UHRF1 (H0WN70), ENSOGAG00000003953.2 (H0WNU3), ENSOGAG00000004033.2 (H0WP07), ASB9 (H0WP29), ENSOGAG00000004252.2 (H0WPI4), UBR5 (H0WQ11), WWP2 (H0WQ84), RNF43 (H0WQX6), CUL2 (H0WR74), UBR1 (H0WRJ3), ASB8 (H0WS78), TTC3 (H0WS87), RNF152 (H0WT01), ANAPC2 (H0WT36), MYLIP (H0WTF1), RING1 (H0WTQ4), WSB1 (H0WTZ7), ENSOGAG00000006449.2 (H0WU89), FBXO5 (H0WUC9), CHFR (H0WUN9), ENSOGAG00000006844.2 (H0WV14), CRBN (H0WVJ5), ENSOGAG00000007198.2 (H0WVU6), ENSOGAG00000007319.2 (H0WW30), ENSOGAG00000007415.2 (H0WW90), TRAF6 (H0WWF3), ASB15 (H0WWN9), ENSOGAG00000007875.2 (H0WX90), RNF170 (H0WXC4), ASB1 (H0WXN1), ENSOGAG00000008202.2 (H0WXY1), ANAPC16 (H0WXZ2), FBXO43 (H0WYF5), ASB4 (H0WYJ3), ENSOGAG00000009334.2 (H0X0C7), KLHL36 (H0X0F3), LOC100962144 (H0X0G6), MKRN1 (H0X1G4), SMURF1 (H0X1I4), ENSOGAG00000010327.2 (H0X2F6), UBA7 (H0X2N6), ENSOGAG00000010450.2 (H0X2Q4), UHRF2 (H0X320), SOCS5 (H0X3K7), ASB14 (H0X3Q9), PRKN (H0X3U6), UBE4B (H0X471), ENSOGAG00000011673.2 (H0X5A4), CBLB (H0X5G8), ENSOGAG00000011963.2 (H0X5W1), FBXO11 (H0X5X2), CUL3 (H0X668), WWP1 (H0X671), ASB5 (H0X6F8), ENSOGAG00000012422.2 (H0X6V7), KEAP1 (H0X799), UBR2 (H0X7F4), SPOP (H0X7R0), ENSOGAG00000012830.2 (H0X7T7), ENSOGAG00000013063.2 (H0X8B0), ASB16 (H0X919), ENSOGAG00000013436.2 (H0X935), NEDD4 (H0X9Y0), PELI1 (H0XA85), ENSOGAG00000014282.2 (H0XAX1), ENSOGAG00000014393.2 (H0XB53), UBA6 (H0XBE5), RNF185 (H0XBG6), CUL1 (H0XBT6), FBXO25 (H0XCV4), ENSOGAG00000015369.2 (H0XD47), FBXO32 (H0XD61), UBA1 (H0XDG6), ENSOGAG00000015613.2 (H0XDN9), RNF20 (H0XE18), RNF8 (H0XEE3), KLHL22 (H0XEG6), DDB1 (H0XEN8), ENSOGAG00000016182.2 (H0XEU5), SH3RF3 (H0XFD4), DCAF11 (H0XFP0), PRPF19 (H0XG24), ITCH (H0XG55), ENSOGAG00000017107.2 (H0XGV4), ENSOGAG00000017212.2 (H0XH32), ASB12 (H0XH55), KCTD11 (H0XID5), ENSOGAG00000031214.1 (H0XII5), ENSOGAG00000031379.1 (H0XIX1), ENSOGAG00000032600.1 (H0XJ28), ENSOGAG00000030398.1 (H0XJ90), SKP1 (H0XJI0), LOC100945306 (H0XJR4), ENSOGAG00000028638.1 (H0XK52), LOC100951173 (H0XK85), SIAH3 (H0XKB0), SIAH1 (H0XKC1), ENSOGAG00000034127.1 (H0XKF8), ENSOGAG00000026376.1 (H0XKS4), CISH (H0XL05), ENSOGAG00000033173.1 (H0XL49), RBCK1 (H0XL81), ENSOGAG00000027887.1 (H0XLS0), MARCHF9 (H0XM33), SPSB2 (H0XM69), ASB13 (H0XMA8), KLHL15 (H0XMK1), KLHL25 (H0XMS5), SOCS3 (H0XN81), SYVN1 (H0XNE4), NEURL2 (H0XPE9), ENSOGAG00000031763.1 (H0XPL4), SPSB3 (H0XPR3), ENSOGAG00000004569.2 (H0XQ35), ENSOGAG00000028122.1 (H0XQM7), ENSOGAG00000028654.1 (H0XQN8), ASB6 (H0XR23), ASB17 (H0XRK9), ENSOGAG00000030292.1 (H0XSM8), LOC100943149 (H0XTM6), RNF126 (H0XTN5), ENSOGAG00000028689.1 (H0XTT7), ENSOGAG00000032685.1 (H0XU83), ENSOGAG00000033293.1 (H0XV72), ENSOGAG00000030194.1 (H0XVB3), ENSOGAG00000028887.1 (H0XXJ8), SOCS1 (H0XY12), ENSOGAG00000032545.1 (H0XY95), ENSOGAG00000033113.1 (H0XYV4), RNF5 (H0XZ66), ENSOGAG00000028676.1 (H0XZT8), LOC100945371 (H0Y018), SOCS6 (H0Y095), ENSOGAG00000029867.1 (H0Y0B7), KCTD21 (H0Y0I4), ENSOGAG00000027143.1 (H0Y1D8), ENSOGAG00000025744.1 (H0Y1K4), RNF182 (H0Y1T4)
